Organism: Pseudomonas putida KT2440. Proteins placed by automatic annotation (unreviewed entries).

Member: UDP-N-acetylmuramate L-alanyl-gamma-D-glutamyl-meso-2,6-diaminoheptanedioate ligase (EC 6.3.2.45). Genes: mpl (PP_0547, Q88QE7)
  UDP-N-acetyl-alpha-D-muramate + L-alanyl-gamma-D-glutamyl-meso-2,6-diaminopimelate + ATP = UDP-N-acetyl-alpha-D-muramoyl-L-alanyl-gamma-D-glutamyl-meso-2,6-diaminopimelate + ADP + phosphate + H(+) [RHEA:29563]
Other members. Genes: nagZ (PP_2145, Q88KZ4)

Pathway: peptidoglycan recycling (cell wall biogenesis) in Pseudomonas putida KT2440.
